Notch signaling pathway - Bufo bufo (common toad)
KEGG pathway bbuf04330
Organism: Bufo bufo (common toad) (Eukaryotes > Animals > Amphibians > Anura)
Projected from a reference pathway through KEGG orthologs, so not all of it need apply to this organism.
Class: Environmental Information Processing > Signal transduction

The Notch signaling pathway is an evolutionarily conserved, intercellular signaling mechanism essential for proper embryonic development in all metazoan organisms in the Animal kingdom. The Notch proteins (Notch1-Notch4 in vertebrates) are single-pass receptors that are activated by the Delta (or Delta-like) and Jagged/Serrate families of membrane-bound ligands. They are transported to the plasma membrane as cleaved, but otherwise intact polypeptides. Interaction with ligand leads to two additional proteolytic cleavages that liberate the Notch intracellular domain (NICD) from the plasma membrane. The NICD translocates to the nucleus, where it forms a complex with the DNA binding protein CSL, displacing a histone deacetylase (HDAc)-co-repressor (CoR) complex from CSL. Components of an activation complex, such as MAML1 and histone acetyltransferases (HATs), are recruited to the NICD-CSL complex, leading to the transcriptional activation of Notch target genes.

## Interactions and regulation (reference wiring, genes placed by orthology)
  Key: -> activation, -| inhibition, => induced expression, =| repressed expression, --- binding, -+- dissociation, ..> indirect effect, -/- lost interaction, ... state change.
  RFNG/LFNG -> NOTCH4/NOTCH1/NOTCH3 (inhibition)
  NOTCH4/NOTCH1/NOTCH3 -> DTX1 group (DTX1, DTX2, DTX3, DTX3L)
  NOTCH4/NOTCH1/NOTCH3 is linked to RBPJ via Notch intracellular domain
  RBPJ => HES4/HES1/120998972 [HES5]; HEY2/HEY1; NRARP
  RBPJ --- SNW1
  DLL4/DLL1 -> NOTCH4/NOTCH1/NOTCH3
  JAG1/JAG2 -> NOTCH4/NOTCH1/NOTCH3 (inhibition)
  ADAM17 -> NOTCH4/NOTCH1/NOTCH3
  NUMBL/NUMB -| NOTCH4/NOTCH1/NOTCH3
  ITCH -| NOTCH4/NOTCH1/NOTCH3 (ubiquitination)
  the complex of APH1A + PSEN1/120998612 [PSEN2] + PSENEN + NCSTN -> NOTCH4/NOTCH1/NOTCH3
  the complex of EP300 group (EP300, CREBBP, KAT2B, KAT2A) + MAML3/MAML2/MAML1 -> RBPJ
  DVL2/DVL1/DVL3 -| NOTCH4/NOTCH1/NOTCH3
  SPEN -| RBPJ
  the complex of HDAC1/HDAC2/120991905 [HDAC1_2] + CTBP1/CTBP2/120978739 [CTBP] -| RBPJ
  HES4/HES1 -| RBPJ
  the complex of HDAC1/HDAC2/120991905 [HDAC1_2] + 120989131 [GRO]/120989418 [GRO] -| RBPJ
  the complex of HDAC1/HDAC2/120991905 [HDAC1_2] + CIRSR + NCOR2 -| RBPJ
  NRARP -| RBPJ
  ATXN1L/ATXN1 -| RBPJ

## Genes
  DVL2 (120986709): segment polarity protein dishevelled homolog DVL-2 isoform X1 [K02353]
  DVL1 (120997631): segment polarity protein dishevelled homolog DVL-1 isoform X1 [K02353]
  DVL3 (120998042): segment polarity protein dishevelled homolog DVL-3 isoform X1 [K02353]
  NOTCH4 (120977439): Notch 1 [K02599]
  NOTCH1 (120977731): Notch 1 [K02599]
  120978739: C-terminal-binding protein 2 [K04496; EC 1.1.1.428]
  CTBP1 (120990420): C-terminal-binding protein 1 isoform X1 [K04496; EC 1.1.1.428]
  CTBP2 (121006102): C-terminal-binding protein 2 isoform X1 [K04496; EC 1.1.1.428]
  120989131: transducin-like enhancer protein 4 isoform X1 [K04497]
  120989418: transducin-like enhancer protein 1 isoform X1 [K04497]
  EP300 (120979588): histone acetyltransferase p300 isoform X1 [K04498; EC 2.3.1.48]
  CREBBP (121008964): CREB-binding protein isoform X1 [K04498; EC 2.3.1.48]
  PSEN1 (120981859): presenilin-1 isoform X1 [K04505; EC 3.4.23.-]
  120998612: presenilin-2-like [K04522; EC 3.4.23.-]
  ITCH (121005854): E3 ubiquitin-protein ligase Itchy homolog [K05632; EC 2.3.2.26]
  RFNG (121004641): beta-1,3-N-acetylglucosaminyltransferase radical fringe [K05948; EC 2.4.1.222]
  LFNG (121007811): beta-1,3-N-acetylglucosaminyltransferase lunatic fringe [K05948; EC 2.4.1.222]
  DLL4 (120981910): delta [K06051]
  DLL1 (120998646): delta [K06051]
  JAG1 (120999017): LOW QUALITY PROTEIN: protein jagged-1 [K06052]
  RBPJ (120991791): recombining binding protein suppressor of hairless [K06053]
  HES4 (120997119): transcription factor HES-4 isoform X1 [K06054]
  HES1 (120997959): transcription factor HES-1 [K06054]
  120998972: transcription factor HES-5-like isoform X1 [K06055]
  NUMBL (120977973): numb [K06057]
  NUMB (120982601): numb [K06057]
  DTX1 (120991461): E3 ubiquitin-protein ligase DTX1 [K06058; EC 2.3.2.27]
  DTX2 (120995484): probable E3 ubiquitin-protein ligase DTX2 isoform X1 [K06058; EC 2.3.2.27]
  DTX3 (120996067): probable E3 ubiquitin-protein ligase DTX3 isoform X1 [K06058; EC 2.3.2.27]
  DTX3L (121008502): E3 ubiquitin-protein ligase DTX3L [K06058; EC 2.3.2.27]
  ADAM17 (120997413): disintegrin and metalloproteinase domain-containing protein 17 [K06059; EC 3.4.24.86]
  MAML3 (120989988): mastermind [K06061]
  MAML2 (120996418): mastermind [K06061]
  MAML1 (121008390): mastermind [K06061]
  KAT2B (121001786): histone acetyltransferase KAT2B isoform X1 [K06062; EC 2.3.1.48]
  KAT2A (121003648): histone acetyltransferase KAT2A [K06062; EC 2.3.1.48]
  SNW1 (120981399): SNW domain-containing protein 1 [K06063]
  NCOR2 (120988634): nuclear receptor co-repressor 2 [K06065]
  CIRSR (121008998): CBF1 interacting corepressor [K06066]
  120991905: histone deacetylase 1-like [K06067; EC 3.5.1.98]
  HDAC1 (120995399): histone deacetylase 1 [K06067; EC 3.5.1.98]
  HDAC2 (120998274): histone deacetylase 2 [K06067; EC 3.5.1.98]
  PSENEN (120993827): presenilin enhancer 2 [K06170]
  NCSTN (120981735): nicastrin [K06171]
  APH1A (120982101): gamma-secretase subunit APH-1 [K06172]
  HEY2 (120998466): hairy and enhancer of split related with YRPW motif [K09091]
  HEY1 (121001365): hairy and enhancer of split related with YRPW motif [K09091]
  NOTCH3 (120986253): Notch 3 [K20995]
  JAG2 (120981648): jagged-2 [K21635]
  ATXN1L (120980144): ataxin-1 [K23616]
  ATXN1 (121001535): ataxin-1 [K23616]
  SPEN (120994632): Msx2-interacting protein [K25100]
  NRARP (120977388): Notch-regulated ankyrin repeat-containing protein [K26480]
